# Pseudomonas brassicacearum 3Re2-7

Carbohydrate-active enzymes of this genome, by CAZy family (locus or protein name [GenBank protein]).
Taxonomy ID: 930166
Lineage: cellular organisms; Bacteria; Pseudomonadati; Pseudomonadota; Gammaproteobacteria; Pseudomonadales; Pseudomonadaceae; Pseudomonas
Glycoside Hydrolases (GH) in 30 proteins; GlycosylTransferases (GT) in 52 proteins; Polysaccharide Lyases (PL) in 5 proteins; Carbohydrate Esterases (CE) in 4 proteins; Carbohydrate-Binding Modules (CBM) in 8 proteins

GH3
  ELZ14_09655 [QEO77808.1]
  ELZ14_07025 (BglX) [QEO77314.1]
GH13
  ELZ14_05290 (TreC) [QEO76985.1]
  ELZ14_10475 [QEO77963.1]
  ELZ14_15965 [QEO78974.1]
  ELZ14_10480 (TreS) [QEO77964.1]
GH15
  ELZ14_21325 [QEO79960.1]
GH19
  ELZ14_06115 [QEO77142.1]
  ELZ14_22805 [QEO80233.1]
GH23
  ELZ14_29870 [QEO81542.1]
  ELZ14_08765 [QEO77642.1]
  ELZ14_25065 (MltF) [QEO80655.1]
  ELZ14_09590 [QEO77795.1]
GH23+CBM50+CBM50
  ELZ14_17515 [QEO79266.1]
GH32
  ELZ14_12160 [QEO78276.1]
GH37
  ELZ14_12245 (TreA) [QEO78291.1]
GH68
  ELZ14_27635 [QEO81132.1]
GH73
  ELZ14_08055 (FlgJ) [QEO77501.1]
GH77
  ELZ14_15960 (MalQ) [QEO78973.1]
GH102
  ELZ14_29250 [QEO81426.1]
GH103
  ELZ14_27470 (MltB) [QEO81100.1]
  ELZ14_27430 [QEO81092.1]
GH186
  ELZ14_02170 [QEO76415.1]
  ELZ14_05470 [QEO77021.1]
GHnc
  ELZ14_22030 (MltG) [QEO80087.1]
  ELZ14_27465 [QEO81099.1]
GT2
  ELZ14_02515 [QEO81836.1]
  ELZ14_02755 [QEO76523.1]
  ELZ14_08575 [QEO77605.1]
  ELZ14_19600 [QEO79664.1]
  ELZ14_08030 [QEO77496.1]
  ELZ14_02175 (MdoH) [QEO76416.1]
  ELZ14_08075 [QEO77505.1]
  ELZ14_07420 [QEO77385.1]
  ELZ14_00930 (PgaC) [QEO76184.1]
  ELZ14_25295 [QEO80697.1]
  ELZ14_20210 [QEO79771.1]
  ELZ14_19560 [QEO79657.1]
  ELZ14_15580 [QEO78909.1]
  ELZ14_08675 [QEO77624.1]
  ELZ14_20205 [QEO79770.1]
GT2+GT2+GTnc
  ELZ14_08070 [QEO77504.1]
GT4
  ELZ14_31140 [QEO81784.1]
  ELZ14_31110 [QEO81778.1]
  ELZ14_31145 [QEO81785.1]
  ELZ14_31105 [QEO81777.1]
  ELZ14_31150 [QEO81786.1]
  ELZ14_02730 [QEO76519.1]
  ELZ14_02700 [QEO76513.1]
  ELZ14_26005 [QEO80830.1]
  ELZ14_20195 [QEO79768.1]
  ELZ14_24595 [QEO80568.1]
  ELZ14_02750 [QEO76522.1]
  ELZ14_08610 [QEO77612.1]
GT4+GT2
  ELZ14_19590 [QEO79662.1]
GT5
  ELZ14_15950 (GlgA) [QEO78971.1]
GT9
  ELZ14_02690 (WaaF) [QEO76511.1]
  ELZ14_02695 (WaaC) [QEO76512.1]
GT19
  ELZ14_05850 [QEO77095.1]
GT28
  ELZ14_25460 (MurG) [QEO80728.1]
GT30
  ELZ14_02830 [QEO76537.1]
GT35
  ELZ14_02050 [QEO76392.1]
GT44
  ELZ14_03430 [QEO76649.1]
GT51
  ELZ14_29550 [QEO81483.1]
  ELZ14_02350 [QEO76448.1]
  ELZ14_26535 (MrcB) [QEO80925.1]
GT104
  ELZ14_08875 (EarP) [QEO77662.1]
GT119
  ELZ14_25465 (FtsW) [QEO80729.1]
  ELZ14_27475 (RodA) [QEO81101.1]
GT121
  ELZ14_02760 [QEO81839.1]
  ELZ14_20200 [QEO79769.1]
GTnc
  ELZ14_19630 [QEO79670.1]
  ELZ14_16375 [QEO79053.1]
  ELZ14_14205 [QEO78657.1]
GTnc+GT2
  ELZ14_19570 [QEO79659.1]
PL5
  ELZ14_25325 [QEO80702.1]
PL7
  ELZ14_29160 [QEO81410.1]
  ELZ14_29155 [QEO81409.1]
  ELZ14_29150 [QEO81408.1]
  ELZ14_18940 [QEO79537.1]
CE4
  ELZ14_23055 (PuuE) [QEO80277.1]
CE4+GH153
  ELZ14_00925 (PgaB) [QEO76183.1]
CE9
  ELZ14_25035 (NagA) [QEO80649.1]
CE11
  ELZ14_25430 [QEO80722.1]
CBM48+GH13
  ELZ14_15975 (GlgX) [QEO78976.1]
  ELZ14_10485 (GlgB) [QEO77965.1]
  ELZ14_15955 (TreZ) [QEO78972.1]
CBM50
  ELZ14_02995 [QEO76567.1]
  ELZ14_00405 [QEO76091.1]
  ELZ14_05935 [QEO77112.1]
  ELZ14_01665 (LysM) [QEO76321.1]